Organism: Rattus norvegicus (translated from human by orthology)
Modification: phosphorylation
Evidence: text mining, prediction, high-throughput screens or automatic expansion of pathway diagrams; not curated as such by hand; the effect may be indirect

Proteins and sites reported downstream:
1. [this protein]: Ser725 [RLIMS-P; PMID 28876503]

Upstream protein: Dab2
Protein name: Disabled homolog 2